Pathway: Porphyrin metabolism - Janibacter indicus
KEGG pathway jte00860
Organism: Janibacter indicus (Prokaryotes > Bacteria > Actinomycetota > Janibacter)
Derived from the reference map by orthology, which does not show that the pathway is active here.
Class: Metabolism > Metabolism of cofactors and vitamins

[Cobalamin biosynthesis, cobyrinate a,c-diamide => cobalamin (module M00122, complete in this genome)]
(1) Cob(II)yrinate a,c diamide => Adenosyl cobyrinate a,c diamide. 2 ATP + 2 Cob(II)yrinate a,c diamide + [Reduced NADPH---hemoprotein reductase] <=> 2 Triphosphate + 2 Adenosyl cobyrinate a,c diamide + [Oxidized NADPH---hemoprotein reductase] (R12184, EC 2.5.1.17). Catalysed by cob(I)alamin adenosyltransferase: ASJ30_04285; cob(I)alamin adenosyltransferase: ASJ30_05310.
(2) Adenosyl cobyrinate a,c diamide => Adenosyl cobyrinate hexaamide. Adenosyl cobyrinate a,c diamide + 4 L-Glutamine + 4 ATP + 4 H2O <=> Adenosyl cobyrinate hexaamide + 4 L-Glutamate + 4 Orthophosphate + 4 ADP (R05225, EC 6.3.5.10). Catalysed by adenosylcobyric acid synthase: ASJ30_05400.
(3) Adenosyl cobyrinate hexaamide => Adenosyl cobinamide. ATP + Adenosyl cobyrinate hexaamide + (R)-1-Aminopropan-2-ol <=> ADP + Orthophosphate + Adenosyl cobinamide (R07302, EC 6.3.1.10). Catalysed by adenosylcobinamide-phosphate synthase: ASJ30_05285.
(4) Adenosyl cobinamide => Adenosyl cobinamide phosphate. Adenosyl cobinamide + ATP <=> Adenosyl cobinamide phosphate + ADP (R05221, EC 2.7.1.156). Catalysed by adenosylcobinamide kinase / adenosylcobinamide-phosphate guanylyltransferase: ASJ30_05290. Alternatively: Adenosyl cobinamide + GTP <=> Adenosyl cobinamide phosphate + GDP (R06558, EC 2.7.1.156). Catalysed by adenosylcobinamide kinase / adenosylcobinamide-phosphate guanylyltransferase: ASJ30_05290.
* Alternative to steps 3-4: Adenosyl cobyrinate hexaamide => Adenosyl cobinamide phosphate. Adenosyl cobyrinate hexaamide + D-1-Aminopropan-2-ol O-phosphate + ATP <=> Adenosyl cobinamide phosphate + ADP + Orthophosphate (R06529, EC 6.3.1.10). Catalysed by adenosylcobinamide-phosphate synthase: ASJ30_05285.
(5) Adenosyl cobinamide phosphate => Adenosine-GDP-cobinamide. Adenosyl cobinamide phosphate + GTP <=> Adenosine-GDP-cobinamide + Diphosphate (R05222, EC 2.7.7.62). Catalysed by adenosylcobinamide kinase / adenosylcobinamide-phosphate guanylyltransferase: ASJ30_05290.
(6) New starting compound: Dimethylbenzimidazole => N1-(5-Phospho-alpha-D-ribosyl)-5,6-dimethylbenzimidazole. Nicotinate D-ribonucleotide + Dimethylbenzimidazole <=> Nicotinate + N1-(5-Phospho-alpha-D-ribosyl)-5,6-dimethylbenzimidazole + H+ (R04148, EC 2.4.2.21). Catalysed by nicotinate-nucleotide--dimethylbenzimidazole phosphoribosyltransferase: ASJ30_05390.
(7) N1-(5-Phospho-alpha-D-ribosyl)-5,6-dimethylbenzimidazole => alpha-Ribazole. N1-(5-Phospho-alpha-D-ribosyl)-5,6-dimethylbenzimidazole + H2O <=> alpha-Ribazole + Orthophosphate (R04594, EC 3.1.3.73). Catalysed by ribonuclease H / adenosylcobalamin/alpha-ribazole phosphatase: ASJ30_09240.
(8) Adenosine-GDP-cobinamide + alpha-Ribazole => Cobamide coenzyme. Cobamide coenzyme + GMP <=> Adenosine-GDP-cobinamide + alpha-Ribazole (R05223, EC 2.7.8.26). Catalysed by adenosylcobinamide-GDP ribazoletransferase: ASJ30_05295.

[Heme biosynthesis, bacteria, glutamyl-tRNA => coproporphyrin III => heme (module M00926, complete in this genome)]
(1) L-Glutamyl-tRNA(Glu) => (S)-4-Amino-5-oxopentanoate. L-Glutamyl-tRNA(Glu) + NADPH + H+ <=> (S)-4-Amino-5-oxopentanoate + tRNA(Glu) + NADP+ (R04109, EC 1.2.1.70). Catalysed by glutamyl-tRNA reductase: ASJ30_12460.
(2) (S)-4-Amino-5-oxopentanoate => 5-Aminolevulinate. 5-Aminolevulinate <=> (S)-4-Amino-5-oxopentanoate (R02272, EC 5.4.3.8). Catalysed by glutamate-1-semialdehyde 2,1-aminomutase: ASJ30_12435.
(3) 5-Aminolevulinate => Porphobilinogen. 2 5-Aminolevulinate <=> Porphobilinogen + 2 H2O (R00036, EC 4.2.1.24). Catalysed by porphobilinogen synthase: ASJ30_12445.
(4) Porphobilinogen => Hydroxymethylbilane. 4 Porphobilinogen + H2O <=> Hydroxymethylbilane + 4 Ammonia (R00084, EC 2.5.1.61). Catalysed by hydroxymethylbilane synthase: ASJ30_12455.
(5) Hydroxymethylbilane => Uroporphyrinogen III. Hydroxymethylbilane <=> Uroporphyrinogen III + H2O (R03165, EC 4.2.1.75). Catalysed by uroporphyrinogen-III synthase: ASJ30_10765, ASJ30_10780; uroporphyrinogen III methyltransferase / synthase: ASJ30_12450.
(6) Uroporphyrinogen III => Coproporphyrinogen III. Uroporphyrinogen III <=> Coproporphyrinogen III + 4 CO2 (R03197, EC 4.1.1.37). Catalysed by uroporphyrinogen decarboxylase: ASJ30_06960.
(7) Coproporphyrinogen III => Coproporphyrin III. Coproporphyrinogen III + 3 Oxygen <=> Coproporphyrin III + 3 Hydrogen peroxide (R04178, EC 1.3.3.15). Catalysed by protoporphyrinogen/coproporphyrinogen III oxidase: ASJ30_06970.
(8) Coproporphyrin III => Fe-coproporphyrin III. Fe-coproporphyrin III + 2 H+ <=> Coproporphyrin III + Fe2+ (R11329, EC 4.99.1.9). Catalysed by protoporphyrin/coproporphyrin ferrochelatase: ASJ30_06815.
(9) Fe-coproporphyrin III => Heme. Fe-coproporphyrin III + 2 Hydrogen peroxide <=> Heme + 2 CO2 + 4 H2O (R11522, EC 1.3.98.5). Catalysed by hydrogen peroxide-dependent heme synthase: ASJ30_06975.

[Cobalamin biosynthesis, aerobic, uroporphyrinogen III => precorrin 2 => cobyrinate a,c-diamide (module M00925, partly present)]
(1) Uroporphyrinogen III => Precorrin 2. 2 S-Adenosyl-L-methionine + Uroporphyrinogen III <=> 2 S-Adenosyl-L-homocysteine + Precorrin 2 (R03194, EC 2.1.1.107). Catalysed by uroporphyrin-III C-methyltransferase: ASJ30_05300; uroporphyrinogen III methyltransferase / synthase: ASJ30_12450.
(2) Precorrin 2 => Precorrin 3A. S-Adenosyl-L-methionine + Precorrin 2 <=> S-Adenosyl-L-homocysteine + Precorrin 3A + H+ (R03948, EC 2.1.1.130). Catalysed by precorrin-2 C20-methyltransferase / precorrin-3B C17-methyltransferase: ASJ30_05370.
(3) Precorrin 3A => Precorrin 3B. Precorrin 3A + Oxygen + NADH + H+ <=> Precorrin 3B + NAD+ + H2O (R05217, EC 1.14.13.83). Catalysed by precorrin-3B synthase: ASJ30_05380.
(4) Precorrin 3B => Precorrin 4. S-Adenosyl-L-methionine + Precorrin 3B <=> S-Adenosyl-L-homocysteine + Precorrin 4 (R05180, EC 2.1.1.131). Catalysed by precorrin-2 C20-methyltransferase / precorrin-3B C17-methyltransferase: ASJ30_05370.
(5) Precorrin 4 => Precorrin 5. S-Adenosyl-L-methionine + Precorrin 4 <=> S-Adenosyl-L-homocysteine + Precorrin 5 (R05181, EC 2.1.1.133). Catalysed by precorrin-4/cobalt-precorrin-4 C11-methyltransferase: ASJ30_05325.
(6) Precorrin 5 => Precorrin 6X. Precorrin 6X + Acetate + S-Adenosyl-L-homocysteine <=> Precorrin 5 + S-Adenosyl-L-methionine + H2O (R05219, EC 2.1.1.152). Catalysed by precorrin-6A synthase: ASJ30_05395.
(7) Precorrin 6X => Precorrin 6Y. Precorrin 6Y + NADP+ <=> Precorrin 6X + NADPH + H+ (R05150, EC 1.3.1.54). Catalysed by precorrin-6A/cobalt-precorrin-6A reductase: ASJ30_05280.
(8) Precorrin 6Y => Precorrin 8X. 2 S-Adenosyl-L-methionine + Precorrin 6Y <=> 2 S-Adenosyl-L-homocysteine + Precorrin 8X + CO2 (R05149, EC 2.1.1.132). Catalysed by precorrin-6B C5,15-methyltransferase / cobalt-precorrin-6B C5,C15-methyltransferase: ASJ30_05320.
(9) Precorrin 8X <=> Hydrogenobyrinate (R05177, EC 5.4.99.61). Catalysed by precorrin-8X/cobalt-precorrin-8 methylmutase: cobH (ASJ30_05375).
(10) Hydrogenobyrinate => Hydrogenobyrinate a,c diamide. Hydrogenobyrinate + 2 L-Glutamine + 2 ATP + 2 H2O <=> Hydrogenobyrinate a,c diamide + 2 Orthophosphate + 2 L-Glutamate + 2 ADP (R05224, EC 6.3.5.9). Catalysed by cobyrinic acid a,c-diamide synthase: ASJ30_05305.
(11) Hydrogenobyrinate a,c diamide => Cob(II)yrinate a,c diamide. Hydrogenobyrinate a,c diamide + Cobalt ion + ATP + H2O <=> Cob(II)yrinate a,c diamide + Orthophosphate + ADP + H+ (R05227, EC 6.6.1.2). Catalysed by cobaltochelatase CobN: cobN (ASJ30_05385).

[Heme biosynthesis, plants and bacteria, glutamate => heme (module M00121, partly present)]
(1) L-Glutamate => L-Glutamyl-tRNA(Glu). tRNA(Glu) + L-Glutamate + ATP <=> L-Glutamyl-tRNA(Glu) + Diphosphate + AMP (R05578, EC 6.1.1.17). Catalysed by glutamyl-tRNA synthetase: ASJ30_04750.
(2) L-Glutamyl-tRNA(Glu) => (S)-4-Amino-5-oxopentanoate. Reaction R04109 (ASJ30_12460), as in step 1 of module M00926.
(3) (S)-4-Amino-5-oxopentanoate => 5-Aminolevulinate. Reaction R02272 (ASJ30_12435), as in step 2 of module M00926.
(4) 5-Aminolevulinate => Porphobilinogen. Reaction R00036 (ASJ30_12445), as in step 3 of module M00926.
(5) Porphobilinogen => Hydroxymethylbilane. Reaction R00084 (ASJ30_12455), as in step 4 of module M00926.
(6) Hydroxymethylbilane => Uroporphyrinogen III. Reaction R03165 (ASJ30_10765, ASJ30_10780, ASJ30_12450), as in step 5 of module M00926.
(7) Uroporphyrinogen III => Coproporphyrinogen III. Reaction R03197 (ASJ30_06960), as in step 6 of module M00926.
(8) Coproporphyrinogen III => Protoporphyrinogen IX. Reaction R03220 or R06895. No gene is listed for this step.
(9) Protoporphyrinogen IX => Protoporphyrin. Protoporphyrinogen IX + 3 Oxygen <=> Protoporphyrin + 3 Hydrogen peroxide (R03222, EC 1.3.3.4). Catalysed by protoporphyrinogen/coproporphyrinogen III oxidase: ASJ30_06970.
(10) Protoporphyrin => Heme. Protoporphyrin + Fe2+ <=> Heme + 2 H+ (R00310, EC 4.98.1.1). Catalysed by protoporphyrin/coproporphyrin ferrochelatase: ASJ30_06815.

[Further reactions]
* Cobalt-sirohydrochlorin => Cobalt-factor III. Cobalt-sirohydrochlorin + S-Adenosyl-L-methionine <=> Cobalt-factor III + S-Adenosyl-L-homocysteine (R05808, EC 2.1.1.151). Catalysed by precorrin-2 C20-methyltransferase / precorrin-3B C17-methyltransferase: ASJ30_05370.
* Cobalt-precorrin 4 => Cobalt-precorrin 5A. Cobalt-precorrin 4 + S-Adenosyl-L-methionine <=> Cobalt-precorrin 5A + S-Adenosyl-L-homocysteine (R05810, EC 2.1.1.271). Catalysed by precorrin-4/cobalt-precorrin-4 C11-methyltransferase: ASJ30_05325.
* Cobalt-precorrin 6 => Cobalt-dihydro-precorrin 6. Cobalt-precorrin 6 + NADH + H+ <=> Cobalt-dihydro-precorrin 6 + NAD+ (R05812, EC 1.3.1.106). Catalysed by precorrin-6A/cobalt-precorrin-6A reductase: ASJ30_05280.
* Cobalt-dihydro-precorrin 6 => Cobalt-precorrin 7. Cobalt-dihydro-precorrin 6 + S-Adenosyl-L-methionine <=> Cobalt-precorrin 7 + S-Adenosyl-L-homocysteine + CO2 (R07774, EC 2.1.1.196). Catalysed by precorrin-6B C5,15-methyltransferase / cobalt-precorrin-6B C5,C15-methyltransferase: ASJ30_05320.
* Cobalt-precorrin 7 => Cobalt-precorrin 8. Cobalt-precorrin 7 + S-Adenosyl-L-methionine <=> Cobalt-precorrin 8 + S-Adenosyl-L-homocysteine (R07775, EC 2.1.1.289). Catalysed by precorrin-6B C5,15-methyltransferase / cobalt-precorrin-6B C5,C15-methyltransferase: ASJ30_05320.
* Cobalt-precorrin 8 <=> Cobyrinate (R05814, EC 5.4.99.60). Catalysed by precorrin-8X/cobalt-precorrin-8 methylmutase: cobH.
* Cobyrinate => Cob(II)yrinate a,c diamide. Cobyrinate + 2 L-Glutamine + 2 ATP + 2 H2O <=> Cob(II)yrinate a,c diamide + 2 L-Glutamate + 2 ADP + 2 Orthophosphate (R05815, EC 6.3.5.11). Catalysed by cobyrinic acid a,c-diamide synthase: ASJ30_05305.
* Cob(I)yrinate a,c diamide => Adenosyl cobyrinate a,c diamide. Cob(I)yrinate a,c diamide + ATP <=> Adenosyl cobyrinate a,c diamide + Triphosphate (R05220, EC 2.5.1.17). Catalysed by cob(I)alamin adenosyltransferase: ASJ30_04285; cob(I)alamin adenosyltransferase: ASJ30_05310.
* Uroporphyrinogen I => Coproporphyrinogen I. Uroporphyrinogen I <=> Coproporphyrinogen I + 4 CO2 (R04972, EC 4.1.1.37). Catalysed by uroporphyrinogen decarboxylase: ASJ30_06960.
* Protoporphyrin => Magnesium protoporphyrin. ATP + Protoporphyrin + Magnesium cation + H2O <=> ADP + Orthophosphate + Magnesium protoporphyrin + 2 H+ (R03877, EC 6.6.1.1). Catalysed by magnesium chelatase subunit D: ASJ30_05315; magnesium chelatase subunit I: ASJ30_07400.
* Fe2+ => Fe3+. Oxygen + 4 Fe2+ + 4 H+ <=> 4 Fe3+ + 2 H2O (R00078, EC 1.16.3.1). Catalysed by bacterioferritin: ASJ30_08960; bacterioferritin B: ASJ30_15090.
* Heme => Heme O. Heme + H2O + trans,trans-Farnesyl diphosphate <=> Heme O + Diphosphate (R07411, EC 2.5.1.141). Catalysed by heme o synthase: ASJ30_08255.
* Heme O => Heme A. Heme O + H2O + 2 Acceptor <=> Heme A + 2 Reduced acceptor (R07412, EC 1.17.99.9). Catalysed by heme a synthase: ASJ30_08250.
* Heme => Biliverdin + Fe2+. Heme + 6 Reduced ferredoxin + 3 Oxygen + 6 H+ <=> Biliverdin + Fe2+ + CO + 6 Oxidized ferredoxin + 3 H2O (R11579, EC 1.14.15.20). Catalysed by heme oxygenase (biliverdin-producing, ferredoxin): ASJ30_10795.
* Cob(I)alamin => Cobamide coenzyme. ATP + Cob(I)alamin <=> Triphosphate + Cobamide coenzyme (R01492, EC 2.5.1.17). Catalysed by cob(I)alamin adenosyltransferase: ASJ30_04285; cob(I)alamin adenosyltransferase: ASJ30_05310.
* Cobinamide => Adenosyl cobinamide. ATP + Cobinamide <=> Triphosphate + Adenosyl cobinamide (R07268, EC 2.5.1.17). Catalysed by cob(I)alamin adenosyltransferase: ASJ30_04285; cob(I)alamin adenosyltransferase: ASJ30_05310.

[Modules complete in this genome]
* Cobalamin biosynthesis, cobyrinate a,c-diamide => cobalamin (M00122)
* Heme biosynthesis, bacteria, glutamyl-tRNA => coproporphyrin III => heme (M00926)
